D-serine metabolism

Organism: Phaseolus vulgaris
Source: CommonbeanCyc enzyme list, placed on PMN pathways by enzyme name (computationally predicted pathway/genome database)

Steps:
1. L-serine <=> D-serine (EC 5.1.1.10, 5.1.1.18; 5.1.1.18-RXN)
   enzyme: serine racemase, encoded by Phvul.002G288200
[D-serine degradation]
2. D-serine => 2-aminoprop-2-enoate + H2O (RXN-15581)
   enzyme: D-serine ammonia-lyase (pyruvate-forming), encoded by Phvul.002G288200
3. 2-aminoprop-2-enoate => 2-iminopropanoate (RXN-15124; spontaneous)
4. 2-iminopropanoate + H2O => pyruvate + ammonium (EC 3.5.99.10; RXN-15127; spontaneous)
   enzyme: 2-iminopropanoate deaminase, encoded by Phvul.006G043400, Phvul.008G266800

Genes (3): Phvul.002G288200, Phvul.006G043400, Phvul.008G266800

Identifier: PWY-6196
Synonyms: serine racemization; D serine biosynthesis
Pathway class: D-Amino Acid Degradation; Other Amino Acid Biosynthesis
Sub-pathways: D-serine degradation
Linked pathways: L-serine -> L-serine biosynthesis I
Evidence in the reference record: experimental
References: PMID 19249065

Summary (from the reference record of this pathway):
D-Amino acids are synthesized by amino acid racemases that catalyze the racemization of L- and D-amino acids, and a number of the enzymes such as alanine, aspartate, glutamate, serine, and phenylalanine racemase have been isolated and their genes cloned from microorganisms. Serine racemase is a unique enzyme discovered in eukaryotes, which requires pyridoxal 5-phosphate (PLP) as a coenzyme [PMID 19249065]. In plants, a number of D-amino acids such as D-alanine, D-aspartate, and D-glutamate were detected in pea seedlings barley grain, blossoms of hops and tobacco leaves.
